Vibrio_splendidus_S43_bc38__testmultiplegenomes_RAST_fbamodel_SEED_model (TheMEMOLab/SalmonMicrobialGenomeAtlas_SMGA): genome-scale metabolic model of Vibrio splendidus
File Vibrio_splendidus_S43_bc38__testmultiplegenomes.RAST.fbamodel.sbml in the GitHub repository TheMEMOLab/SalmonMicrobialGenomeAtlas_SMGA.

The model has 1495 reactions, 1437 metabolites and 1115 genes. Metabolites by compartment: cytosol_0 1149, extracellular_0 288.
The model file names no subsystems; reactions are grouped by the subsystem or pathway that their identifiers have in BiGG, VMH, KEGG or MetaCyc, so a group may be only a fragment of its pathway.

Subsystems (reactions, genes):
- Reactions with no subsystem: 335, 268
- Transport: 175, 242
- Exchange and demand reactions: 147, 0
- Purine metabolism: 87, 80
- Pyrimidine metabolism: 64, 39
- Fatty acid biosynthesis: 35, 24
- Glycine, serine and threonine metabolism: 31, 45
- Arginine and proline metabolism: 26, 38
- Porphyrin and chlorophyll metabolism: 25, 23
- Alanine, aspartate and glutamate metabolism: 23, 34
- Glycolysis / Gluconeogenesis: 21, 32
- Phenylalanine, tyrosine and tryptophan biosynthesis: 20, 18
- Lipopolysaccharide biosynthesis: 20, 20
- Cysteine and methionine metabolism: 19, 19
- Ubiquinone and other terpenoid-quinone biosynthesis: 18, 19
- Pentose phosphate pathway: 17, 23
- Histidine metabolism: 15, 17
- Fatty acid elongation: 14, 7
- Nicotinate and nicotinamide metabolism: 14, 21
- Folate biosynthesis: 14, 17
- Amino sugar and nucleotide sugar metabolism: 14, 15
- Pyruvate metabolism: 13, 16
- Pantothenate and CoA biosynthesis: 13, 12
- Fatty Acid Degradation: 12, 8
- Vitamin B6 metabolism: 12, 10
- Valine, leucine and isoleucine biosynthesis: 12, 12
- Lysine biosynthesis: 12, 8
- Terpenoid backbone biosynthesis: 12, 9
- Citrate cycle (TCA cycle): 11, 10
- Glyoxylate and dicarboxylate metabolism: 11, 17
- Galactose metabolism: 11, 11
- Pentose and glucuronate interconversions: 11, 10
- Propanoate metabolism: 10, 13
- Thiamine metabolism: 10, 9
- Riboflavin metabolism: 9, 10
- One carbon pool by folate: 9, 9
- Fructose and mannose metabolism: 8, 10
- Starch and sucrose metabolism: 8, 6
- biotin biosynthesis I: 8, 11
- Nitrogen metabolism: 7, 10
- Peptidoglycan biosynthesis: 7, 5
- Valine, leucine and isoleucine degradation: 7, 7
- Methane metabolism: 6, 6
- Phenylalanine metabolism: 6, 13
- Glutathione metabolism: 6, 14
- Biotin metabolism: 6, 5
- Glycerophospholipid metabolism: 5, 4
- superpathway of chorismate metabolism: 5, 5
- Streptomycin biosynthesis: 5, 2
- molybdenum cofactor biosynthesis: 5, 7
- Taurine and hypotaurine metabolism: 3, 5
- Carbon fixation in photosynthetic organisms: 3, 4
- Lysine degradation: 3, 3
- Glycerolipid metabolism: 3, 8
- Sulfur metabolism: 3, 6
- Tyrosine metabolism: 3, 4
- D-Glutamine and D-glutamate metabolism: 3, 3
- Naphthalene degradation: 3, 1
- adenosylcobalamin biosynthesis II (aerobic): 3, 2
- glycerol-3-phosphate to cytochrome bo oxidase electron transfer: 2, 1
- Carbon fixation pathways in prokaryotes: 2, 5
- Butanoate metabolism: 2, 6
- aerobic respiration I (cytochrome c): 2, 12
- Inositol phosphate metabolism: 2, 1
- Phosphonate and phosphinate metabolism: 2, 2
- Lipoic acid metabolism: 2, 1
- Tryptophan metabolism: 2, 1
- Lipid A-core biosynthesis (E. coli K-12): 2, 1
- D-Alanine metabolism: 2, 4
- Benzoate degradation: 2, 5
- long-chain fatty acid activation: 2, 4
- beta-Alanine metabolism: 2, 5
- bis(guanylyl molybdenum cofactor) biosynthesis: 2, 1
- (aminomethyl)phosphonate degradation: 1, 2
- glycerol degradation I: 1, 1
- superoxide radicals degradation: 1, 2
- ATP biosynthesis: 1, 17
- superpathway of methylglyoxal degradation: 1, 1
- sedoheptulose bisphosphate bypass: 1, 1
- pentose phosphate pathway (oxidative branch) I: 1, 1
- methanogenesis from H2 and CO2: 1, 2
- Biosynthesis of siderophore group nonribosomal peptides: 1, 2
- S-adenosyl-L-methionine cycle I: 1, 1
- superpathway of (Kdo)2-lipid A biosynthesis: 1, 1
- Polycyclic aromatic hydrocarbon degradation: 1, 1
- 2-deoxy-D-glucose 6-phosphate degradation: 1, 2
- sporopollenin precursors biosynthesis: 1, 1
- Cyanoamino acid metabolism: 1, 2
- L-lysine biosynthesis I: 1, 1
- superpathway of phospholipid biosynthesis I (bacteria): 1, 1
- Ascorbate and aldarate metabolism: 1, 1
- Dioxin degradation: 1, 1
- rubber biosynthesis: 1, 1
- glycerol degradation V: 1, 1
- formaldehyde oxidation II (glutathione-dependent): 1, 1
- heterolactic fermentation: 1, 2
- Biosynthesis of unsaturated fatty acids: 1, 1
- ophiobolin F biosynthesis: 1, 1
- enterobacterial common antigen biosynthesis: 1, 1
- Caprolactam degradation: 1, 1
- L-ascorbate degradation I (bacterial, anaerobic): 1, 2
- Aminobenzoate degradation: 1, 4
- superpathway of histidine, purine, and pyrimidine biosynthesis: 1, 1
- 9-decynoate biosynthesis: 1, 4
- muropeptide degradation: 1, 1
- superpathway of purine nucleotides de novo biosynthesis II: 1, 1
- beta-alanine biosynthesis II: 1, 1
- thiamine diphosphate biosynthesis I (E. coli): 1, 2
- base-degraded thiamine salvage: 1, 1
- thiazole biosynthesis II (aerobic bacteria): 1, 1
- L-lysine degradation VII: 1, 0
- prenylated FMNH2 biosynthesis: 1, 1
- biotin biosynthesis II: 1, 1
- thiazole biosynthesis I (facultative anaerobic bacteria): 1, 1
- guanylyl molybdenum cofactor biosynthesis: 1, 1
- pyruvate fermentation to acetate and lactate I: 1, 4
- S-methyl-5'-thioadenosine degradation III: 1, 2
- bis(tungstenpterin) cofactor biosynthesis: 1, 3
- methylerythritol phosphate pathway I: 1, 1
- lipoate biosynthesis and incorporation III (Bacillus): 1, 1
- glycogen degradation I: 1, 1
- iron reduction and absorption: 1, 0

Biomass reaction GramNegativeBiomass auto biomass: 0.00280616 Ubiquinone-8 + 0.00280616 Tetrahydrofolate + 0.285438 L-Lysine + 0.0141631 dCTP + Protein biosynthesis + 0.00280616 ACP + 35.5403 H2O + 0.120677 L-Tyrosine + DNA replication + 0.219088 L-Glutamate + 0.50987 Glycine + 0.00280616 Riboflavin + 0.00280616 NAD + 0.0141631 dGTP + 0.00280616 Putrescine + 0.0178801 TTP + 0.00280616 Mg + 0.00280616 Sulfate + 0.00280616 Calomide + 0.00280616 Cu2+ + 0.00280616 BIOT + 0.00280616 5-Methyltetrahydrofolate + RNA transcription + 0.00280616 FAD + 0.00280616 GSH + 0.241799 L-Isoleucine + 0.375389 L-Leucine + 0.00280616 Fe2+ + 0.00280616 Siroheme + 0.135407 GTP + 0.184355 L-Proline + 0.00280616 FMN + 0.00280616 UDP-N-acetylglucosamine + 0.00280616 Co2+ + 0.427934 L-Alanine + 0.00280616 10-Formyltetrahydrofolate + 0.0311453 Phosphatidylglycerol dioctadecanoyl + 0.00280616 TPP + 0.0472019 L-Tryptophan + 0.00280616 CoA + 0.0250106 core oligosaccharide lipid A + 0.352233 L-Valine + 0.00280616 Ca2+ + 0.179456 L-Serine + 0.0792636 L-Histidine + 0.0311453 Stearoylcardiolipin (B. subtilis) + 0.219088 L-Glutamine + 0.127801 L-Methionine + 0.154519 L-Phenylalanine + 0.00280616 NADP + 0.00280616 fe3 + 0.00280616 Menaquinone 8 + 0.246697 L-Arginine + 40.1102 ATP + 0.0250106 Peptidoglycan polymer (n subunits) + 0.200831 L-Asparagine + 0.00280616 Mn2+ + 0.00280616 2-Demethylmenaquinone 8 + 0.00280616 Zn2+ + 0.0250106 Bactoprenyl diphosphate + 0.00280616 S-Adenosyl-L-methionine + 0.00280616 K+ + 0.0761465 L-Cysteine + 0.200831 L-Aspartate + 0.00280616 Spermidine + 0.00280616 Heme + 0.0841036 CTP + 0.00280616 Pyridoxal phosphate + 0.0311453 phosphatidylethanolamine dioctadecanoyl + 0.0908319 UTP + 0.00280616 Cl- + 0.0178801 dATP + 0.211073 L-Threonine => Biomass + 40 ADP + 39.9972 Phosphate + 0.0250106 Peptidoglycan polymer (n-1 subunits) + 0.00280616 apo-ACP + 40 H+ + 0.00280616 Cobinamide + 0.484605 PPi + 0.00280616 Dimethylbenzimidazole